NAD(+) biosynthesis in Candidimonas nitroreducens

Class: Cofactor biosynthesis. Proteins placed by automatic annotation (unreviewed entries).

Sub-pathway: nicotinate D-ribonucleotide from nicotinate
Step 1 of 1: nicotinate phosphoribosyltransferase (EC 6.3.4.21). Genes: pncB (CEY11_24100, A0A225M025)
  5-phospho-alpha-D-ribose 1-diphosphate + nicotinate + ATP + H2O = nicotinate beta-D-ribonucleotide + ADP + phosphate + diphosphate [RHEA:36163]

Sub-pathway: deamido-NAD(+) from nicotinate D-ribonucleotide
Step 1 of 1: nicotinate-nucleotide adenylyltransferase (EC 2.7.7.18). Genes: nadD (CEY11_20395, A0A225M3M9)
  nicotinate beta-D-ribonucleotide + ATP + H(+) = deamido-NAD(+) + diphosphate [RHEA:22860]

Sub-pathway: NAD(+) from deamido-NAD(+) (L-Gln route)
Step 1 of 1: NAD(+) synthase (glutamine-hydrolyzing) (EC 6.3.5.1). Genes: nadE (CEY11_02375, A0A225N3J6)
  deamido-NAD(+) + L-glutamine + ATP + H2O = L-glutamate + AMP + diphosphate + NAD(+) + H(+) [RHEA:24384]

Sub-pathway: quinolinate from L-kynurenine
Step 2 of 3: kynureninase (EC 3.7.1.3). Genes: kynU (CEY11_22270, A0A225LZT2)
  L-kynurenine + H2O = anthranilate + L-alanine + H(+) [RHEA:16813]
  3-hydroxy-L-kynurenine + H2O = 3-hydroxyanthranilate + L-alanine + H(+) [RHEA:25143]
Step 3 of 3: 3-hydroxyanthranilate 3,4-dioxygenase (EC 1.13.11.6). Genes: nbaC (CEY11_15630, A0A225MHI6)
  3-hydroxyanthranilate + O2 = (2Z,4Z)-2-amino-3-carboxymuconate 6-semialdehyde [RHEA:17953]
